A KEGG organism pathway
Organism: Oceanicaulis alexandrii (Prokaryotes > Bacteria > Alphaproteobacteria > Oceanicaulis)
Derived from the reference map by orthology, which does not show that the pathway is active here.
Only part of this genome's gene assignments is listed here.

[Reaction sequence 1 (genes listed for only part of it)]
1. L-Valine <=> 3-Methyl-2-oxobutanoic acid. L-Valine + 2-Oxoglutarate <=> 3-Methyl-2-oxobutanoic acid + L-Glutamate (R01214, EC 2.6.1.42). Catalysed by branched-chain amino acid aminotransferase: ABWI01_05780, ABWI01_10210.
2. 3-Methyl-2-oxobutanoic acid => 2-Dehydropantoate. 5,10-Methylenetetrahydrofolate + 3-Methyl-2-oxobutanoic acid + H2O <=> Tetrahydrofolate + 2-Dehydropantoate (R01226, EC 2.1.2.11). Catalysed by 3-methyl-2-oxobutanoate hydroxymethyltransferase: panB (ABWI01_02820).
3. 2-Dehydropantoate <=> (R)-Pantoate. Reaction R02472.
4. New starting compound: L-Aspartate => beta-Alanine. L-Aspartate <=> beta-Alanine + CO2 (R00489, EC 4.1.1.11). Catalysed by aspartate 1-decarboxylase: panD (ABWI01_05175).
5. (R)-Pantoate + beta-Alanine => Pantothenate. ATP + (R)-Pantoate + beta-Alanine <=> AMP + Diphosphate + Pantothenate (R02473, EC 6.3.2.1). Catalysed by pantoate--beta-alanine ligase: panC (ABWI01_02385).

[Reaction sequence 2 (genes listed for only part of it)]
1. Pantothenate => D-4'-Phosphopantothenate. ATP + Pantothenate <=> ADP + D-4'-Phosphopantothenate (R03018, EC 2.7.1.33). Catalysed by type III pantothenate kinase: ABWI01_00835.
2. D-4'-Phosphopantothenate => (R)-4'-Phosphopantothenoyl-L-cysteine. Reaction R04230 or R04231.
3. (R)-4'-Phosphopantothenoyl-L-cysteine => Pantetheine 4'-phosphate. Reaction R03269.
4. Pantetheine 4'-phosphate <=> Dephospho-CoA. ATP + Pantetheine 4'-phosphate <=> Diphosphate + Dephospho-CoA (R03035, EC 2.7.7.3). Catalysed by pantetheine-phosphate adenylyltransferase: coaD (ABWI01_14155).
5. Dephospho-CoA => CoA. ATP + Dephospho-CoA <=> ADP + CoA (R00130, EC 2.7.1.24). Catalysed by dephospho-CoA kinase: coaE (ABWI01_08965).

[Further reactions]
Pantetheine 4'-phosphate <=> Dephospho-CoA. Dephospho-CoA + H2O <=> Pantetheine 4'-phosphate + AMP (R03036, EC 3.6.1.9). Catalysed by nucleoside triphosphate diphosphatase: mazG (ABWI01_01220).
CoA + Apo-[acyl-carrier protein] => Acyl-carrier protein + Adenosine 3',5'-bisphosphate. CoA + Apo-[acyl-carrier protein] <=> Adenosine 3',5'-bisphosphate + Acyl-carrier protein (R01625, EC 2.7.8.7). Catalysed by holo-[acyl-carrier protein] synthase: acpS (ABWI01_01790).
Pyruvate => (S)-2-Acetolactate. (S)-2-Acetolactate + CO2 <=> 2 Pyruvate (R00226, EC 2.2.1.6). Catalysed by acetolactate synthase I/II/III large subunit: ABWI01_01905, ilvG (ABWI01_10195); acetolactate synthase II small subunit: ABWI01_10200.
(S)-2-Acetolactate => (R)-2,3-Dihydroxy-3-methylbutanoate. (R)-2,3-Dihydroxy-3-methylbutanoate + NADP+ <=> (S)-2-Acetolactate + NADPH + H+ (R04439, EC 1.1.1.86). Catalysed by ketol-acid reductoisomerase: ilvC (ABWI01_10190), ilvC (ABWI01_13040).
(R)-2,3-Dihydroxy-3-methylbutanoate => 3-Methyl-2-oxobutanoic acid. (R)-2,3-Dihydroxy-3-methylbutanoate <=> 3-Methyl-2-oxobutanoic acid + H2O (R04441, EC 4.2.1.9). Catalysed by dihydroxy-acid dehydratase: ilvD (ABWI01_10165).
3-Ureidopropionate => beta-Alanine. 3-Ureidopropionate + H2O <=> beta-Alanine + CO2 + Ammonia (R00905, EC 3.5.1.6). Catalysed by beta-ureidopropionase: ABWI01_05180.
Pantetheine => Pantetheine 4'-phosphate. ATP + Pantetheine <=> ADP + Pantetheine 4'-phosphate (R02971, EC 2.7.1.33). Catalysed by type III pantothenate kinase: ABWI01_00835.
N-((R)-Pantothenoyl)-L-cysteine => (R)-4'-Phosphopantothenoyl-L-cysteine. ATP + N-((R)-Pantothenoyl)-L-cysteine <=> ADP + (R)-4'-Phosphopantothenoyl-L-cysteine (R04391, EC 2.7.1.33). Catalysed by type III pantothenate kinase: ABWI01_00835.

The pathway described above: Pantothenate and CoA biosynthesis - Oceanicaulis alexandrii
KEGG pathway oax00770
Class: Metabolism > Metabolism of cofactors and vitamins

[Modules complete in this genome]
Valine/isoleucine biosynthesis, pyruvate => valine / 2-oxobutanoate => isoleucine (M00019)
